GABRQ
Organism: Homo sapiens

Predicted complexes listed under this subunit:
1. CLEC2B, GABRQ [hu.MAP3]
2. PON1, PON3, CLEC2B, GABRQ [hu.MAP3]